L-tryptophan biosynthesis in Aspergillus transmontanensis

Class: Amino-acid biosynthesis. Proteins placed by automatic annotation (unreviewed entries).

Sub-pathway: L-tryptophan from chorismate
Step 4 of 5: indole-3-glycerol-phosphate synthase (EC 4.1.1.48); phosphoribosylanthranilate isomerase (EC 5.3.1.24); anthranilate synthase (EC 4.1.3.27). Genes: BDV41DRAFT_456883 (A0A5N6VKX8)
  1-(2-carboxyphenylamino)-1-deoxy-D-ribulose 5-phosphate + H(+) = (1S,2R)-1-C-(indol-3-yl)glycerol 3-phosphate + CO2 + H2O [RHEA:23476]
  N-(5-phospho-beta-D-ribosyl)anthranilate = 1-(2-carboxyphenylamino)-1-deoxy-D-ribulose 5-phosphate [RHEA:21540]
  chorismate + L-glutamine = anthranilate + pyruvate + L-glutamate + H(+) [RHEA:21732]
Step 5 of 5: tryptophan synthase (EC 4.2.1.20). Genes: BDV41DRAFT_579113 (A0A5N6VQY8), BDV41DRAFT_539351 (A0A5N6VVV6), BDV41DRAFT_247162 (A0A5N6VZY1), BDV41DRAFT_232785 (A0A5N6WEZ3)
  (1S,2R)-1-C-(indol-3-yl)glycerol 3-phosphate + L-serine = D-glyceraldehyde 3-phosphate + L-tryptophan + H2O [RHEA:10532]

Not placed at a step:
Other members. Genes: BDV41DRAFT_174368 (A0A5N6WHW2)
